Lipoprotein biosynthesis (signal peptide cleavage) in Psychrobacter phenylpyruvicus

Class: Protein modification. Proteins placed by automatic annotation (unreviewed entries).

Other members. Genes: lspA (NCTC10526_00409, A0A379LHP9)
